5-phospho-alpha-D-ribose 1-diphosphate biosynthesis in Halopelagius inordinatus

Class: Metabolic intermediate biosynthesis. Proteins placed by automatic annotation (unreviewed entries).

Sub-pathway: 5-phospho-alpha-D-ribose 1-diphosphate from D-ribose 5-phosphate (route I)
Step 1 of 1: ribose-phosphate diphosphokinase (EC 2.7.6.1). Genes: prs (SAMN04488063_0358, A0A1I2LMU9)
  D-ribose 5-phosphate + ATP = 5-phospho-alpha-D-ribose 1-diphosphate + AMP + H(+) [RHEA:15609]
